# Ralstonia solanacearum MAFF 241648

Carbohydrate-active enzymes of this genome, by CAZy family (locus or protein name [GenBank protein]).
Taxonomy ID: 305
Lineage: cellular organisms; Bacteria; Pseudomonadati; Pseudomonadota; Betaproteobacteria; Burkholderiales; Burkholderiaceae; Ralstonia; species complex; Ralstonia solanacearum
Glycoside Hydrolases (GH) in 50 proteins; GlycosylTransferases (GT) in 34 proteins; Polysaccharide Lyases (PL) in 2 proteins; Carbohydrate Esterases (CE) in 6 proteins; Carbohydrate-Binding Modules (CBM) in 13 proteins

GH3 (2): MAFF241648_11540 [BCM11964.1]; MAFF241648_14080 (NagZ) [BCM12218.1]
GH5 (1): MAFF241648_36760 (EgL) [BCM14486.1]
GH6+CBM2 (1): MAFF241648_47220 [BCM15532.1]
GH13 (2): MAFF241648_51220 [BCM15932.1]; MAFF241648_51170 [BCM15927.1]
GH15 (1): MAFF241648_18540 [BCM12664.1]
GH18+CBM5 (1): MAFF241648_50080 [BCM15818.1]
GH23 (6): MAFF241648_13170 [BCM12127.1]; MAFF241648_27680 [BCM13578.1]; MAFF241648_10940 [BCM11904.1]; MAFF241648_23130 [BCM13123.1]; MAFF241648_32240 [BCM14034.1]; MAFF241648_04570 [BCM11267.1]
GH23+CBM50 (1): MAFF241648_23680 [BCM13178.1]
GH24 (4): MAFF241648_02700 [BCM11080.1]; MAFF241648_23200 [BCM13130.1]; MAFF241648_14720 [BCM12282.1]; MAFF241648_12260 [BCM12036.1]
GH28 (4): MAFF241648_44750 [BCM15285.1]; MAFF241648_20000 (PehX) [BCM12810.1]; MAFF241648_44260 (Pgla_1) [BCM15236.1]; MAFF241648_50900 (Pgla_2) (fragment) [BCM15900.1]
GH31 (1): MAFF241648_14820 [BCM12292.1]
GH32 (1): MAFF241648_39830 (ScrB) [BCM14793.1]
GH33 (1): MAFF241648_49450 [BCM15755.1]
GH37 (1): MAFF241648_50100 (TreA) [BCM15820.1]
GH73 (1): MAFF241648_49230 (FlgJ) [BCM15733.1]
GH77 (1): MAFF241648_51210 (MalQ) [BCM15931.1]
GH102 (1): MAFF241648_32870 [BCM14097.1]
GH103 (2): MAFF241648_40660 (Hopaj1) [BCM14876.1]; MAFF241648_12670 [BCM12077.1]
GH104 (1): MAFF241648_20570 [BCM12867.1]
GH135 (1): MAFF241648_35790 [BCM14389.1]
GH166+CE21 (2): MAFF241648_27500 (PelA) [BCM13560.1]; MAFF241648_03170 [BCM11127.1]
GH186 (3): MAFF241648_04510 (OpgD) [BCM11261.1]; MAFF241648_49960 (MdoD) [BCM15806.1]; MAFF241648_33200 (OpgG) [BCM14130.1]
GH191 (1): MAFF241648_27190 [BCM13529.1]
GHnc (4): MAFF241648_40350 [BCM14845.1]; MAFF241648_33080 [BCM14118.1]; MAFF241648_44670 [BCM15277.1]; MAFF241648_19720 [BCM12782.1]
GHnc+GH13 (1): MAFF241648_51160 (GlgE) [BCM15926.1]
GT2 (10): MAFF241648_26790 [BCM13489.1]; MAFF241648_10690 [BCM11879.1]; MAFF241648_17220 [BCM12532.1]; MAFF241648_07890 [BCM11599.1]; MAFF241648_26780 [BCM13488.1]; MAFF241648_49060 [BCM15716.1]; MAFF241648_50210 (HmsR) [BCM15831.1]; MAFF241648_33210 (OpgH) [BCM14131.1]; MAFF241648_26770 [BCM13487.1]; MAFF241648_48850 (fragment) [BCM15695.1]
GT4 (4): MAFF241648_42840 [BCM15094.1]; MAFF241648_25580 [BCM13368.1]; MAFF241648_42880 [BCM15098.1]; MAFF241648_27450 (PelF) [BCM13555.1]
GT5 (1): MAFF241648_51150 (GlgA) [BCM15925.1]
GT9 (3): MAFF241648_09260 (RfaF) [BCM11736.1]; MAFF241648_46700 (Waac2) [BCM15480.1]; MAFF241648_10740 (Waac1) [BCM11884.1]
GT19 (1): MAFF241648_18190 (LpxB) [BCM12629.1]
GT20 (2): MAFF241648_41940 (OtsA) [BCM15004.1]; MAFF241648_45720 (Otsα-1) [BCM15382.1]
GT28 (1): MAFF241648_32530 (MurG) [BCM14063.1]
GT30 (1): MAFF241648_10750 (KdtA) [BCM11885.1]
GT32 (1): MAFF241648_48830 [BCM15693.1]
GT51 (2): MAFF241648_31830 (MtgA) [BCM13993.1]; MAFF241648_33910 [BCM14201.1]
GT83 (2): MAFF241648_41080 [BCM14918.1]; MAFF241648_17250 [BCM12535.1]
GT104 (1): MAFF241648_14100 [BCM12220.1]
GT119 (2): MAFF241648_32540 (FtsW) [BCM14064.1]; MAFF241648_34930 (MrdB) [BCM14303.1]
GT121 (1): MAFF241648_26800 [BCM13490.1]
GT122 (1): MAFF241648_10700 [BCM11880.1]
GTnc (1): MAFF241648_47940 (NfrB) [BCM15604.1]
PL3 (1): MAFF241648_31820 [BCM13992.1]
PLnc (1): MAFF241648_42870 [BCM15097.1]
CE4 (1): MAFF241648_25940 [BCM13404.1]
CE4+GH153 (1): MAFF241648_50200 (HmsF) [BCM15830.1]
CE8 (1): MAFF241648_36710 [BCM14481.1]
CE11 (1): MAFF241648_32460 (LpxC) [BCM14056.1]
CBM32 (1): MAFF241648_50130 [BCM15823.1]
CBM48+GH13 (3): MAFF241648_51200 [BCM15930.1]; MAFF241648_51190 [BCM15929.1]; MAFF241648_51180 (Glgb1) [BCM15928.1]
CBM50 (5): MAFF241648_34870 [BCM14297.1]; MAFF241648_40240 [BCM14834.1]; MAFF241648_16080 [BCM12418.1]; MAFF241648_14750 [BCM12285.1]; MAFF241648_26240 [BCM13434.1]
CBM63 (1): MAFF241648_12030 [BCM12013.1]